A KEGG organism pathway
Organism: Papilio xuthus (Asian swallowtail) (Eukaryotes > Animals > Insects > Lepidoptera)
Projected from a reference pathway through KEGG orthologs, so not all of it need apply to this organism.

[Reactions]
- 2-Oxo-3-hydroxy-4-phosphobutanoate <=> O-Phospho-4-hydroxy-L-threonine. O-Phospho-4-hydroxy-L-threonine + 2-Oxoglutarate <=> 2-Oxo-3-hydroxy-4-phosphobutanoate + L-Glutamate (R05085, EC 2.6.1.52). Catalysed by phosphoserine aminotransferase: Psat1 (106115984).
- Pyridoxine phosphate => Pyridoxal phosphate. Pyridoxine phosphate + Oxygen <=> Hydrogen peroxide + Pyridoxal phosphate (R00278, EC 1.4.3.5). Catalysed by pyridoxamine 5'-phosphate oxidase: Pnpo (106115420).
- Pyridoxal => Pyridoxal phosphate. ATP + Pyridoxal <=> ADP + Pyridoxal phosphate (R00174, EC 2.7.1.35). Catalysed by pyridoxine kinase: Pdxk (106116011).
- Pyridoxal phosphate => Pyridoxal. Pyridoxal phosphate + H2O <=> Pyridoxal + Orthophosphate (R00173, EC 3.1.3.74). Catalysed by pyridoxal phosphate phosphatase PHOSPHO2: 106115906.
- Pyridoxine <=> Pyridoxal. Pyridoxine + Oxygen <=> Pyridoxal + Hydrogen peroxide (R01711, EC 1.4.3.5). Catalysed by pyridoxamine 5'-phosphate oxidase: Pnpo.
- Pyridoxine => Pyridoxine phosphate. ATP + Pyridoxine <=> ADP + Pyridoxine phosphate (R01909, EC 2.7.1.35). Catalysed by pyridoxine kinase: Pdxk.
- Pyridoxine phosphate => Pyridoxine. Pyridoxine + Orthophosphate <=> Pyridoxine phosphate + H2O (R01911, EC 3.1.3.74). Catalysed by pyridoxal phosphate phosphatase PHOSPHO2: 106115906.
- Pyridoxamine phosphate => Pyridoxal phosphate. Pyridoxamine phosphate + H2O + Oxygen <=> Pyridoxal phosphate + Ammonia + Hydrogen peroxide (R00277, EC 1.4.3.5). Catalysed by pyridoxamine 5'-phosphate oxidase: Pnpo.
- Pyridoxamine <=> Pyridoxal. Pyridoxamine + H2O + Oxygen <=> Pyridoxal + Ammonia + Hydrogen peroxide (R01710, EC 1.4.3.5). Catalysed by pyridoxamine 5'-phosphate oxidase: Pnpo.
- Pyridoxamine => Pyridoxamine phosphate. ATP + Pyridoxamine <=> ADP + Pyridoxamine phosphate (R02493, EC 2.7.1.35). Catalysed by pyridoxine kinase: Pdxk.
- Pyridoxamine phosphate => Pyridoxamine. Pyridoxamine + Orthophosphate <=> Pyridoxamine phosphate + H2O (R02494, EC 3.1.3.74). Catalysed by pyridoxal phosphate phosphatase PHOSPHO2: 106115906.

The pathway described above: Vitamin B6 metabolism - Papilio xuthus (Asian swallowtail)
KEGG pathway pxu00750
Class: Metabolism > Metabolism of cofactors and vitamins
